LPS lipid A biosynthesis in Formosimonas limnophila

Class: Bacterial outer membrane biogenesis. Proteins placed by automatic annotation (unreviewed entries).

Member: UDP-N-acetylglucosamine diphosphorylase (EC 2.7.7.23); glucosamine-1-phosphate N-acetyltransferase (EC 2.3.1.157). Genes: glmU (GCM10009007_13420, A0A8J3CHV9)
  N-acetyl-alpha-D-glucosamine 1-phosphate + UTP + H(+) = UDP-N-acetyl-alpha-D-glucosamine + diphosphate [RHEA:13509]
  alpha-D-glucosamine 1-phosphate + acetyl-CoA = N-acetyl-alpha-D-glucosamine 1-phosphate + CoA + H(+) [RHEA:13725]
Member: UDP-3-O-(3-hydroxymyristoyl)glucosamine N-acyltransferase (EC 2.3.1.191). Genes: lpxD (GCM10009007_00670, A0A8J3CFH7)
  a UDP-3-O-[(3R)-3-hydroxyacyl]-alpha-D-glucosamine + a (3R)-hydroxyacyl-[ACP] = a UDP-2-N,3-O-bis[(3R)-3-hydroxyacyl]-alpha-D-glucosamine + holo-[ACP] + H(+) [RHEA:53836]
Member: lipid-A-disaccharide synthase (EC 2.4.1.182). Genes: lpxB (GCM10009007_00700, A0A8J3CFB8)
  a lipid X + a UDP-2-N,3-O-bis[(3R)-3-hydroxyacyl]-alpha-D-glucosamine = a lipid A disaccharide + UDP + H(+) [RHEA:67828]
